A KEGG organism pathway
Organism: Allorhizobium ampelinum (Prokaryotes > Bacteria > Alphaproteobacteria > Allorhizobium)
Genes are placed on KEGG's reference pathway by orthology. The organism may not use every step.

Reactions
* Palmitoyl-CoA => Hexadecanoic acid. Palmitoyl-CoA + H2O <=> CoA + Hexadecanoic acid (R01274, EC 3.1.2.2, 3.1.2.20, 3.1.2.-). Catalysed by acyl-CoA thioesterase I: Avi_4178; acyl-CoA thioesterase II: tesB (Avi_4240); acyl-CoA thioesterase: Avi_6255.

Name of this pathway: Biosynthesis of unsaturated fatty acids - Allorhizobium ampelinum
KEGG pathway avi01040
Class: Metabolism > Lipid metabolism
